Glycerophospholipid metabolism in Clostridium tertium Gcol A43 Gcol A43 1 (part 1 of 2)
Subsystem of AGORA2 Clostridium tertium Gcol A43 Gcol A43 1, a genome-scale metabolic model of Clostridium tertium Gcol A43 Gcol A43 1, version 2.01. It holds 184 reactions and 23 genes.

1. 14-methyl-hexa-decanoyl-ACP[acyl-carrier-protein] transferase (AIHPDCOATA), EC 2.3.1.180
   14-methyl-hexa-decanoyl-ACP + Coenzyme A ⇌ acyl carrier protein + fa12coa,Anteiso-C17:0 CoA Anteisoheptadecanoyl-CoA  (cytosol)
   Genes: DR029_RS03775

2. 2-methylbutanoyl-CoA[acyl-carrier-protein] transferase (2MBCOATA), EC 2.3.1.180
   2-methylbutanoyl-CoA(4-) + acyl carrier protein ⇌ 2-methylbutanoyl-ACP,2-methylbutyryl-ACP + Coenzyme A  (cytosol)
   Genes: DR029_RS03775

3. 12-methyl-tetra-decanoyl-ACP[acyl-carrier-protein] transferase (AIPDCOATA), EC 2.3.1.180
   12-methyl-tetra-decanoyl-ACP + Coenzyme A ⇌ acyl carrier protein + fa4coa,Anteiso-C15:0 CoA Anteisopentadecanoyl-CoA  (cytosol)
   Genes: DR029_RS03775

4. 2-methylpropionyl-CoA[acyl-carrier-protein] transferase (IBCOATA), EC 2.3.1.180
   acyl carrier protein + isobutyryl-CoA(4-) ⇌ 2-methylpropionyl-ACP,isobutyryl-ACP + Coenzyme A  (cytosol)
   Genes: DR029_RS03775

5. 14-methyl-pentadecanoyl-ACP[acyl-carrier-protein] transferase (IHDCOATA), EC 2.3.1.180
   14-methyl-pentadecanoyl-ACP + Coenzyme A ⇌ acyl carrier protein + fa6coa,Iso-C16:0 CoA Isohexadecanoyl-CoA  (cytosol)
   Genes: DR029_RS03775

6. 15-methyl-hexa-decanoyl-ACP[acyl-carrier-protein] transferase (IHPDCOATA), EC 2.3.1.180
   15-methyl-hexa-decanoyl-ACP + Coenzyme A ⇌ acyl carrier protein + fa11coa, Iso-C17:0 CoA Isoheptadecanoyl-CoA  (cytosol)
   Genes: DR029_RS03775

7. 13-methyl-tetra-decanoyl-ACP[acyl-carrier-protein] transferase (IPDCOATA), EC 2.3.1.180
   13-methyl-tetra-decanoyl-ACP + Coenzyme A ⇌ acyl carrier protein + fa3coa,Iso-C15:0 CoA Isopentadecanoyl-CoA  (cytosol)
   Genes: DR029_RS03775

8. 12-methyl-tridecanoyl-ACP[acyl-carrier-protein] transferase (ITDCOATA), EC 2.3.1.180
   12-methyl-tridecanoyl-ACP + Coenzyme A ⇌ acyl carrier protein + fa1coa,Iso-C14:0 CoA Isotetradecanoyl-CoA  (cytosol)
   Genes: DR029_RS03775

9. 3-methylbutanoyl-CoA[acyl-carrier-protein] transferase (IVCOATA), EC 2.3.1.180
   acyl carrier protein + Isovaleryl-CoA ⇌ 3-methylbutanoyl-ACP,isovaleryl-ACP + Coenzyme A  (cytosol)
   Genes: DR029_RS03775

10. hexadecanoyl-ACP[acyl-carrier-protein] transferase (PMTCOATA), EC 2.3.1.180
   Coenzyme A + Palmitoyl-ACP (n-C16:0ACP) ⇌ acyl carrier protein + Palmitoyl-CoA (n-C16:0CoA)  (cytosol)
   Genes: DR029_RS03775

11. stearyl-ACP[acyl-carrier-protein] transferase (STCOATA), EC 2.3.1.180
   Coenzyme A + Octadecanoyl-ACP (n-C18:0ACP) ⇌ acyl carrier protein + Stearoyl-CoA (n-C18:0CoA)  (cytosol)
   Genes: DR029_RS03775

12. tetradecanoyl-ACP[acyl-carrier-protein] transferase (TDCOATA), EC 2.3.1.180
   Coenzyme A + Myristoyl-ACP (n-C14:0ACP) ⇌ acyl carrier protein + Tetradecanoyl-CoA (n-C14:0CoA)  (cytosol)
   Genes: DR029_RS03775

13. myristoyl-1-acylglycerol-3-phosphate O-acyltransferase (ACOAAGPAT140), EC 2.3.1.51
   1-tetradecanoyl-sn-glycerol 3-phosphate + Tetradecanoyl-CoA (n-C14:0CoA) → Coenzyme A + 1,2-ditetradecanoyl-sn-glycerol 3-phosphate  (cytosol)
   Genes: DR029_RS10155 or DR029_RS03930 or DR029_RS11485

14. CDP-diacylglycerol synthetase (n-C14:0) (DASYN140), EC 2.7.7.41
   CTP + proton + 1,2-ditetradecanoyl-sn-glycerol 3-phosphate → CDP-1,2-ditetradecanoylglycerol + Diphosphate  (cytosol)
   Genes: DR029_RS12530 or DR029_RS05560

15. Phosphatidylglycerol synthase (n-C14:0) (PGSA140), EC 2.7.8.5
   CDP-1,2-ditetradecanoylglycerol + Glycerol 3-phosphate → CMP + proton + Phosphatidylglycerophosphate (ditetradecanoyl, n-C14:0)  (cytosol)
   Genes: DR029_RS05445

16. phosphatidylglycerol phosphate phosphatase (n-C14:0) (PGPP140), EC 3.1.3.27
   Water + Phosphatidylglycerophosphate (ditetradecanoyl, n-C14:0) → Phosphatidylglycerol (ditetradecanoyl, n-C14:0) + hydrogenphosphate  (cytosol)
   Genes: DR029_RS06955

17. myristoyl-cardiolipin synthase (CLPNS140), EC 2.7.8.-
   2 Phosphatidylglycerol (ditetradecanoyl, n-C14:0) ⇌ cardiolipin (tetratetradecanoyl, n-C14:0) + Glycerol  (cytosol)
   Genes: DR029_RS17320 or DR029_RS12380 or DR029_RS11420

18. palmitoyl-cardiolipin synthase (CLPNS160), EC 2.7.8.-
   2 Phosphatidylglycerol (dihexadecanoyl, n-C16:0) ⇌ cardiolipin (tetrahexadecanoyl, n-C16:0) + Glycerol  (cytosol)
   Genes: DR029_RS17320 or DR029_RS12380 or DR029_RS11420

19. stearoyl-cardiolipin synthase (CLPNS180), EC 2.7.8.-
   2 Phosphatidylglycerol (dioctadecanoyl, n-C18:0) ⇌ cardiolipin (tetraoctadecanoyl, n-C18:0) + Glycerol  (cytosol)
   Genes: DR029_RS17320 or DR029_RS12380 or DR029_RS11420

20. anteisopentadecanoyl-cardiolipin synthase (CLPNSAI15), EC 2.7.8.-
   2 Phosphatidylglycerol (12-methyl-tetradecanoyl, anteiso-C15) ⇌ cardiolipin (12-methyl-tetradecanoyl, anteiso-C15) + Glycerol  (cytosol)
   Genes: DR029_RS11420 or DR029_RS12380 or DR029_RS17320

21. anteisoheptadecanoyl-cardiolipin synthase (CLPNSAI17), EC 2.7.8.-
   2 Phosphatidylglycerol (14-methyl-hexadecanoyl, anteiso-C17) ⇌ cardiolipin (14-methyl-hexadecanoyl, anteiso-C17) + Glycerol  (cytosol)
   Genes: DR029_RS11420 or DR029_RS17320 or DR029_RS12380

22. isotetradecanoyl-cardiolipin synthase (CLPNSI14), EC 2.7.8.-
   2 Phosphatidylglycerol (12-methyltridecanoyl, iso-C14) ⇌ cardiolipin (12-methyl-tridecanoyl, iso-C14) + Glycerol  (cytosol)
   Genes: DR029_RS12380 or DR029_RS17320 or DR029_RS11420

23. isopentadecanoyl-cardiolipin synthase (CLPNSI15), EC 2.7.8.-
   2 Phosphatidylglycerol (13-methyltetradecanoyl, iso-C15) ⇌ cardiolipin (13-methyl-tetradecanoyl, iso-C15) + Glycerol  (cytosol)
   Genes: DR029_RS12380 or DR029_RS17320 or DR029_RS11420

24. isohexadecanoyl-cardiolipin synthase (CLPNSI16), EC 2.7.8.-
   2 Phosphatidylglycerol (14-methylpentadecanoyl, iso-C16) ⇌ cardiolipin (14-methyl-pentadecanoyl, iso-C16) + Glycerol  (cytosol)
   Genes: DR029_RS11420 or DR029_RS12380 or DR029_RS17320

25. isoheptadecanoyl-cardiolipin synthase (CLPNSI17), EC 2.7.8.-
   2 Phosphatidylglycerol (15-methyl-hexadecanoyl, iso-C17) ⇌ cardiolipin (15-methyl-hexadecanoyl, iso-C17) + Glycerol  (cytosol)
   Genes: DR029_RS12380 or DR029_RS17320 or DR029_RS11420

26. Glycerol Kinase (GLYK), EC 2.7.1.30
   ATP + Glycerol → ADP + Glycerol 3-phosphate + proton  (cytosol)
   Genes: DR029_RS12995

27. glycerol-3-phosphate acyltransferase (C12:0) (G3PAT120), EC 2.3.1.15
   Dodecanoyl-ACP (n-C12:0ACP) + Glycerol 3-phosphate → 1-acyl-sn-glycerol 3-phosphate(2-) + acyl carrier protein  (cytosol)
   Genes: DR029_RS05685 and unknown gene

28. 1-tetradecanoyl-sn-glycerol 3-phosphate O-acyltransferase (n-C12:0) (AGPAT120), EC 2.3.1.51
   1-acyl-sn-glycerol 3-phosphate(2-) + Dodecanoyl-ACP (n-C12:0ACP) → acyl carrier protein + 1,2-didodecanoyl-sn-glycerol 3-phosphate  (cytosol)
   Genes: DR029_RS11485 or DR029_RS03930 or DR029_RS10155

29. CDP-diacylglycerol synthetase (n-C12:0) (DASYN120), EC 2.7.7.41
   CTP + proton + 1,2-didodecanoyl-sn-glycerol 3-phosphate → CDP-1,2-didodecanoylglycerol + Diphosphate  (cytosol)
   Genes: DR029_RS12530 or DR029_RS05560

30. Phosphatidylglycerol synthase (n-C12:0) (PGSA120), EC 2.7.8.5
   CDP-1,2-didodecanoylglycerol + Glycerol 3-phosphate → CMP + proton + Phosphatidylglycerophosphate (didodecanoyl, n-C12:0)  (cytosol)
   Genes: DR029_RS05445

31. phosphatidylglycerol phosphate phosphatase (n-C14:0) (PGPP120), EC 3.1.3.27
   Water + Phosphatidylglycerophosphate (didodecanoyl, n-C12:0) → Phosphatidylglycerol (didodecanoyl, n-C12:0) + hydrogenphosphate  (cytosol)
   Genes: DR029_RS06955

32. Phosphatidylserine syntase (n-C12:0) (PSSA120), EC 2.7.8.8
   CDP-1,2-didodecanoylglycerol + L-serine → CMP + proton + phosphatidylserine (didodecanoyl, n-C12:0)  (cytosol)
   Genes: DR029_RS10120

33. Phosphatidylserine decarboxylase (n-C12:0) (PSD120), EC 4.1.1.65
   proton + phosphatidylserine (didodecanoyl, n-C12:0) → Carbon dioxide + phosphatidylethanolamine (didodecanoyl, n-C12:0)  (cytosol)
   Genes: DR029_RS16430

34. Lysophospholipase L1 (2-acylglycerophosphotidate, n-C12:0) (LPLIPAL1A120), EC 3.1.1.5
   1-acyl-sn-glycerol 3-phosphate(2-) + Water → laurate + Glycerol 3-phosphate + proton  (cytosol)
   Genes: DR029_RS02215 or DR029_RS06475

35. glycerol-3-phosphate acyltransferase (C14:0) (G3PAT140), EC 2.3.1.15
   Glycerol 3-phosphate + Myristoyl-ACP (n-C14:0ACP) → 1-tetradecanoyl-sn-glycerol 3-phosphate + acyl carrier protein  (cytosol)
   Genes: DR029_RS05685 and unknown gene

36. 1-tetradecanoyl-sn-glycerol 3-phosphate O-acyltransferase (n-C14:0) (AGPAT140), EC 2.3.1.51
   1-tetradecanoyl-sn-glycerol 3-phosphate + Myristoyl-ACP (n-C14:0ACP) → acyl carrier protein + 1,2-ditetradecanoyl-sn-glycerol 3-phosphate  (cytosol)
   Genes: DR029_RS03930 or DR029_RS11485 or DR029_RS10155

37. Lysophospholipase L1 (2-acylglycerophosphotidate, n-C14:0) (LPLIPAL1A140), EC 3.1.1.5
   1-tetradecanoyl-sn-glycerol 3-phosphate + Water → Glycerol 3-phosphate + proton + tetradecanoate (n-C14:0)  (cytosol)
   Genes: DR029_RS02215 or DR029_RS06475

38. glycerol-3-phosphate acyltransferase (C14:1) (G3PAT141), EC 2.3.1.15
   Glycerol 3-phosphate + cis-tetradec-7-enoyl-[acyl-carrier protein] (n-C14:1) → 1-tetradec-7-enoyl-sn-glycerol 3-phosphate + acyl carrier protein  (cytosol)
   Genes: DR029_RS05685 and unknown gene

39. 1-tetradec-7-enoyl-sn-glycerol 3-phosphate O-acyltransferase (n-C14:1) (AGPAT141), EC 2.3.1.51
   1-tetradec-7-enoyl-sn-glycerol 3-phosphate + cis-tetradec-7-enoyl-[acyl-carrier protein] (n-C14:1) → acyl carrier protein + 1,2-ditetradec-7-enoyl-sn-glycerol 3-phosphate  (cytosol)
   Genes: DR029_RS10155 or DR029_RS03930 or DR029_RS11485

40. CDP-diacylglycerol synthetase (n-C14:1) (DASYN141), EC 2.7.7.41
   CTP + proton + 1,2-ditetradec-7-enoyl-sn-glycerol 3-phosphate → CDP-1,2-ditetradec-7-enoylglycerol + Diphosphate  (cytosol)
   Genes: DR029_RS05560 or DR029_RS12530

41. Phosphatidylglycerol synthase (n-C14:1) (PGSA141), EC 2.7.8.5
   CDP-1,2-ditetradec-7-enoylglycerol + Glycerol 3-phosphate → CMP + proton + Phosphatidylglycerophosphate (ditetradec-7-enoyl, n-C14:1)  (cytosol)
   Genes: DR029_RS05445

42. phosphatidylglycerol phosphate phosphatase (n-C14:1) (PGPP141), EC 3.1.3.27
   Water + Phosphatidylglycerophosphate (ditetradec-7-enoyl, n-C14:1) → Phosphatidylglycerol (ditetradec-7-enoyl, n-C14:1) + hydrogenphosphate  (cytosol)
   Genes: DR029_RS06955

43. Phosphatidylserine syntase (n-C14:1) (PSSA141), EC 2.7.8.8
   CDP-1,2-ditetradec-7-enoylglycerol + L-serine → CMP + proton + phosphatidylserine (ditetradec-7-enoyl, n-C14:1)  (cytosol)
   Genes: DR029_RS10120

44. Phosphatidylserine decarboxylase (n-C14:1) (PSD141), EC 4.1.1.65
   proton + phosphatidylserine (ditetradec-7-enoyl, n-C14:1) → Carbon dioxide + phosphatidylethanolamine (ditetradec-7-enoyl, n-C14:1)  (cytosol)
   Genes: DR029_RS16430

45. Lysophospholipase L1 (2-acylglycerophosphotidate, n-C14:1) (LPLIPAL1A141), EC 3.1.1.5
   1-tetradec-7-enoyl-sn-glycerol 3-phosphate + Water → Glycerol 3-phosphate + proton + tetradecenoate (n-C14:1)  (cytosol)
   Genes: DR029_RS02215 or DR029_RS06475

46. glycerol-3-phosphate acyltransferase (C16:0) (G3PAT160), EC 2.3.1.15
   Glycerol 3-phosphate + Palmitoyl-ACP (n-C16:0ACP) → 1-hexadecanoyl-sn-glycerol 3-phosphate + acyl carrier protein  (cytosol)
   Genes: DR029_RS05685 and unknown gene

47. palmitoyl-1-acylglycerol-3-phosphate O-acyltransferase (ACOAAGPAT160), EC 2.3.1.51
   1-hexadecanoyl-sn-glycerol 3-phosphate + Palmitoyl-CoA (n-C16:0CoA) → Coenzyme A + 1,2-dihexadecanoyl-sn-glycerol 3-phosphate  (cytosol)
   Genes: DR029_RS03930 or DR029_RS11485 or DR029_RS10155

48. CDP-diacylglycerol synthetase (n-C16:0) (DASYN160), EC 2.7.7.41
   CTP + proton + 1,2-dihexadecanoyl-sn-glycerol 3-phosphate → CDP-1,2-dihexadecanoylglycerol + Diphosphate  (cytosol)
   Genes: DR029_RS05560 or DR029_RS12530

49. Phosphatidylglycerol synthase (n-C16:0) (PGSA160), EC 2.7.8.5
   CDP-1,2-dihexadecanoylglycerol + Glycerol 3-phosphate → CMP + proton + Phosphatidylglycerophosphate (dihexadecanoyl, n-C16:0)  (cytosol)
   Genes: DR029_RS05445

50. phosphatidylglycerol phosphate phosphatase (n-C16:0) (PGPP160), EC 3.1.3.27
   Water + Phosphatidylglycerophosphate (dihexadecanoyl, n-C16:0) → Phosphatidylglycerol (dihexadecanoyl, n-C16:0) + hydrogenphosphate  (cytosol)
   Genes: DR029_RS06955

51. Phosphatidylserine syntase (n-C16:0) (PSSA160), EC 2.7.8.8
   CDP-1,2-dihexadecanoylglycerol + L-serine → CMP + proton + phosphatidylserine (dihexadecanoyl, n-C16:0)  (cytosol)
   Genes: DR029_RS10120

52. Phosphatidylserine decarboxylase (n-C16:0) (PSD160), EC 4.1.1.65
   proton + phosphatidylserine (dihexadecanoyl, n-C16:0) → Carbon dioxide + phosphatidylethanolamine (dihexadecanoyl, n-C16:0)  (cytosol)
   Genes: DR029_RS16430

53. 1-hexadecanoyl-sn-glycerol 3-phosphate O-acyltransferase (n-C16:0) (AGPAT160), EC 2.3.1.51
   1-hexadecanoyl-sn-glycerol 3-phosphate + Palmitoyl-ACP (n-C16:0ACP) → acyl carrier protein + 1,2-dihexadecanoyl-sn-glycerol 3-phosphate  (cytosol)
   Genes: DR029_RS10155 or DR029_RS11485 or DR029_RS03930

54. Lysophospholipase L1 (2-acylglycerophosphotidate, n-C16:0) (LPLIPAL1A160), EC 3.1.1.5
   1-hexadecanoyl-sn-glycerol 3-phosphate + Water → Glycerol 3-phosphate + proton + Hexadecanoate (n-C16:0)  (cytosol)
   Genes: DR029_RS02215 or DR029_RS06475

55. glycerol-3-phosphate acyltransferase (C16:1) (G3PAT161), EC 2.3.1.15
   Glycerol 3-phosphate + cis-hexadec-9-enoyl-[acyl-carrier protein] (n-C16:1) → 1-hexadec-9-enoyl-sn-glycerol 3-phosphate + acyl carrier protein  (cytosol)
   Genes: DR029_RS05685 and unknown gene

56. 1-hexadec-7-enoyl-sn-glycerol 3-phosphate O-acyltransferase (n-C16:1) (AGPAT161), EC 2.3.1.51
   1-hexadec-9-enoyl-sn-glycerol 3-phosphate + cis-hexadec-9-enoyl-[acyl-carrier protein] (n-C16:1) → acyl carrier protein + 1,2-dihexadec-9-enoyl-sn-glycerol 3-phosphate  (cytosol)
   Genes: DR029_RS11485 or DR029_RS03930 or DR029_RS10155

57. CDP-diacylglycerol synthetase (n-C16:1) (DASYN161), EC 2.7.7.41
   CTP + proton + 1,2-dihexadec-9-enoyl-sn-glycerol 3-phosphate → CDP-1,2-dihexadec-9-enoylglycerol + Diphosphate  (cytosol)
   Genes: DR029_RS12530 or DR029_RS05560

58. Phosphatidylglycerol synthase (n-C16:1) (PGSA161), EC 2.7.8.5
   CDP-1,2-dihexadec-9-enoylglycerol + Glycerol 3-phosphate → CMP + proton + Phosphatidylglycerophosphate (dihexadec-9-enoyl, n-C16:1)  (cytosol)
   Genes: DR029_RS05445

59. phosphatidylglycerol phosphate phosphatase (n-C16:1) (PGPP161), EC 3.1.3.27
   Water + Phosphatidylglycerophosphate (dihexadec-9-enoyl, n-C16:1) → Phosphatidylglycerol (dihexadec-9-enoyl, n-C16:1) + hydrogenphosphate  (cytosol)
   Genes: DR029_RS06955

60. Phosphatidylserine syntase (n-C16:1) (PSSA161), EC 2.7.8.8
   CDP-1,2-dihexadec-9-enoylglycerol + L-serine → CMP + proton + phosphatidylserine (dihexadec-9-enoyl, n-C16:1)  (cytosol)
   Genes: DR029_RS10120

61. Phosphatidylserine decarboxylase (n-C16:1) (PSD161), EC 4.1.1.65
   proton + phosphatidylserine (dihexadec-9-enoyl, n-C16:1) → Carbon dioxide + phosphatidylethanolamine (dihexadec-9enoyl, n-C16:1)  (cytosol)
   Genes: DR029_RS16430

62. Lysophospholipase L1 (2-acylglycerophosphotidate, n-C16:1) (LPLIPAL1A161), EC 3.1.1.5
   1-hexadec-9-enoyl-sn-glycerol 3-phosphate + Water → Glycerol 3-phosphate + proton + Hexadecenoate (n-C16:1)  (cytosol)
   Genes: DR029_RS02215 or DR029_RS06475

63. glycerol-3-phosphate acyltransferase (C18:0) (G3PAT180), EC 2.3.1.15
   Glycerol 3-phosphate + Octadecanoyl-ACP (n-C18:0ACP) → 1-octadecanoyl-sn-glycerol 3-phosphate + acyl carrier protein  (cytosol)
   Genes: unknown gene and DR029_RS05685

64. stearoyl-1-acylglycerol-3-phosphate O-acyltransferase (ACOAAGPAT180), EC 2.3.1.51
   1-octadecanoyl-sn-glycerol 3-phosphate + Stearoyl-CoA (n-C18:0CoA) → Coenzyme A + 1,2-dioctadecanoyl-sn-glycerol 3-phosphate  (cytosol)
   Genes: DR029_RS11485 or DR029_RS03930 or DR029_RS10155

65. CDP-diacylglycerol synthetase (n-C18:0) (DASYN180), EC 2.7.7.41
   CTP + proton + 1,2-dioctadecanoyl-sn-glycerol 3-phosphate → CDP-1,2-dioctadecanoylglycerol + Diphosphate  (cytosol)
   Genes: DR029_RS05560 or DR029_RS12530

66. Phosphatidylglycerol synthase (n-C18:0) (PGSA180), EC 2.7.8.5
   CDP-1,2-dioctadecanoylglycerol + Glycerol 3-phosphate → CMP + proton + Phosphatidylglycerophosphate (dioctadecanoyl, n-C18:0)  (cytosol)
   Genes: DR029_RS05445

67. phosphatidylglycerol phosphate phosphatase (n-C18:0) (PGPP180), EC 3.1.3.27
   Water + Phosphatidylglycerophosphate (dioctadecanoyl, n-C18:0) → Phosphatidylglycerol (dioctadecanoyl, n-C18:0) + hydrogenphosphate  (cytosol)
   Genes: DR029_RS06955

68. Phosphatidylserine syntase (n-C18:0) (PSSA180), EC 2.7.8.8
   CDP-1,2-dioctadecanoylglycerol + L-serine → CMP + proton + phosphatidylserine (dioctadecanoyl, n-C18:0)  (cytosol)
   Genes: DR029_RS10120

69. Phosphatidylserine decarboxylase (n-C18:0) (PSD180), EC 4.1.1.65
   proton + phosphatidylserine (dioctadecanoyl, n-C18:0) → Carbon dioxide + phosphatidylethanolamine (dioctadecanoyl, n-C18:0)  (cytosol)
   Genes: DR029_RS16430

70. 1-octadecanoyl-sn-glycerol 3-phosphate O-acyltransferase (n-C18:0) (AGPAT180), EC 2.3.1.51
   1-octadecanoyl-sn-glycerol 3-phosphate + Octadecanoyl-ACP (n-C18:0ACP) → acyl carrier protein + 1,2-dioctadecanoyl-sn-glycerol 3-phosphate  (cytosol)
   Genes: DR029_RS11485 or DR029_RS03930 or DR029_RS10155

71. Lysophospholipase L1 (2-acylglycerophosphotidate, n-C18:0) (LPLIPAL1A180), EC 3.1.1.5
   1-octadecanoyl-sn-glycerol 3-phosphate + Water → Glycerol 3-phosphate + proton + octadecanoate (n-C18:0)  (cytosol)
   Genes: DR029_RS02215 or DR029_RS06475

72. glycerol-3-phosphate acyltransferase (C18:1) (G3PAT181), EC 2.3.1.15
   Glycerol 3-phosphate + cis-octadec-11-enoyl-[acyl-carrier protein] (n-C18:1) → 1-octadec-11-enoyl-sn-glycerol 3-phosphate + acyl carrier protein  (cytosol)
   Genes: unknown gene and DR029_RS05685

73. 1-octadec-7-enoyl-sn-glycerol 3-phosphate O-acyltransferase (n-C18:1) (AGPAT181), EC 2.3.1.51
   1-octadec-11-enoyl-sn-glycerol 3-phosphate + cis-octadec-11-enoyl-[acyl-carrier protein] (n-C18:1) → acyl carrier protein + 1,2-dioctadec-11-enoyl-sn-glycerol 3-phosphate  (cytosol)
   Genes: DR029_RS11485 or DR029_RS03930 or DR029_RS10155

74. CDP-diacylglycerol synthetase (n-C18:1) (DASYN181), EC 2.7.7.41
   CTP + proton + 1,2-dioctadec-11-enoyl-sn-glycerol 3-phosphate → CDP-1,2-dioctadec-11-enoylglycerol + Diphosphate  (cytosol)
   Genes: DR029_RS12530 or DR029_RS05560

75. Phosphatidylglycerol synthase (n-C18:1) (PGSA181), EC 2.7.8.5
   CDP-1,2-dioctadec-11-enoylglycerol + Glycerol 3-phosphate → CMP + proton + Phosphatidylglycerophosphate (dioctadec-11-enoyl, n-C18:1)  (cytosol)
   Genes: DR029_RS05445

76. phosphatidylglycerol phosphate phosphatase (n-C18:1) (PGPP181), EC 3.1.3.27
   Water + Phosphatidylglycerophosphate (dioctadec-11-enoyl, n-C18:1) → Phosphatidylglycerol (dioctadec-11-enoyl, n-C18:1) + hydrogenphosphate  (cytosol)
   Genes: DR029_RS06955

77. Phosphatidylserine syntase (n-C18:1) (PSSA181), EC 2.7.8.8
   CDP-1,2-dioctadec-11-enoylglycerol + L-serine → CMP + proton + phosphatidylserine (dioctadec-11-enoyl, n-C18:1)  (cytosol)
   Genes: DR029_RS10120

78. Phosphatidylserine decarboxylase (n-C18:1) (PSD181), EC 4.1.1.65
   proton + phosphatidylserine (dioctadec-11-enoyl, n-C18:1) → Carbon dioxide + phosphatidylethanolamine (dioctadec-11-enoyl, n-C18:1)  (cytosol)
   Genes: DR029_RS16430

79. Lysophospholipase L1 (2-acylglycerophosphotidate, n-C18:1) (LPLIPAL1A181), EC 3.1.1.5
   1-octadec-11-enoyl-sn-glycerol 3-phosphate + Water → Glycerol 3-phosphate + proton + octadecenoate (n-C18:1)  (cytosol)
   Genes: DR029_RS02215 or DR029_RS06475

80. anteisopentadecanoyl-glycerol-3-phosphate O-acyltransferase (G3PATAI15), EC 2.3.1.15
   fa4coa,Anteiso-C15:0 CoA Anteisopentadecanoyl-CoA + Glycerol 3-phosphate + proton → 1-anteisopentadecanoyl-sn-glycerol 3-phosphate (12-methyl-tetradecanoyl, anteiso-C15) + Coenzyme A  (cytosol)
   Genes: DR029_RS05685 and unknown gene

81. anteisopentadecanoyl-1-acylglycerol-3-phosphate O-acyltransferase (ACOAAGPATAI15), EC 2.3.1.51
   1-anteisopentadecanoyl-sn-glycerol 3-phosphate (12-methyl-tetradecanoyl, anteiso-C15) + fa4coa,Anteiso-C15:0 CoA Anteisopentadecanoyl-CoA → Coenzyme A + proton + 1,2-dianteisopentadecanoyl-sn-glycerol 3-phosphate (12-methyl-tetradecanoyl, anteiso-C15)  (cytosol)
   Genes: DR029_RS10155 or DR029_RS11485 or DR029_RS03930

82. anteisopentadecanoyl-phosphatidate cytidylyltransferase (DASYNAI15), EC 2.7.7.41
   CTP + proton + 1,2-dianteisopentadecanoyl-sn-glycerol 3-phosphate (12-methyl-tetradecanoyl, anteiso-C15) → CDP-1,2-dianteisopentadecanoylglycerol (12-methyl-tetradecanoyl, anteiso-C15) + Diphosphate  (cytosol)
   Genes: DR029_RS12530 or DR029_RS05560

83. anteisopentadecanoyl-CDPdiacylglycerolsn-glycerol-3-phosphate 3-phosphatidyltransferase (PGSAAI15), EC 2.7.8.5
   CDP-1,2-dianteisopentadecanoylglycerol (12-methyl-tetradecanoyl, anteiso-C15) + Glycerol 3-phosphate → CMP + proton + Phosphatidylglycerophosphate (12-methyl-tetradecanoyl, anteiso-C15)  (cytosol)
   Genes: DR029_RS05445

84. anteisopentadecanoyl-Phosphatidylglycerophosphate phosphohydrolase (PGPPAI15), EC 3.1.3.27
   Water + Phosphatidylglycerophosphate (12-methyl-tetradecanoyl, anteiso-C15) → Phosphatidylglycerol (12-methyl-tetradecanoyl, anteiso-C15) + hydrogenphosphate  (cytosol)
   Genes: DR029_RS06955

85. anteisopentadecanoyl-CDPdiacylglycerol-serine O-phosphatidyltransferase (PSSAAI15), EC 2.7.8.8
   CDP-1,2-dianteisopentadecanoylglycerol (12-methyl-tetradecanoyl, anteiso-C15) + L-serine → CMP + proton + Phosphatidylserine (12-methyl-tetradecanoyl, anteiso-C15)  (cytosol)
   Genes: DR029_RS10120

86. anteisopentadecanoyl-phosphatidylserine decarboxylase (PSDAI15), EC 4.1.1.65
   proton + Phosphatidylserine (12-methyl-tetradecanoyl, anteiso-C15) → Carbon dioxide + Phosphatidylethanolamine (12-methyl-tetradecanoyl, anteiso-C15)  (cytosol)
   Genes: DR029_RS16430

87. anteisoheptadecanoyl-glycerol-3-phosphate O-acyltransferase (G3PATAI17), EC 2.3.1.15
   fa12coa,Anteiso-C17:0 CoA Anteisoheptadecanoyl-CoA + Glycerol 3-phosphate → 1-anteisoheptadecanoyl-sn-glycerol 3-phosphate (14-methyl-hexadecanoyl, anteiso-C17) + Coenzyme A  (cytosol)
   Genes: DR029_RS05685 and unknown gene

88. anteisoheptadecanoyl-1-acylglycerol-3-phosphate O-acyltransferase (ACOAAGPATAI17), EC 2.3.1.51
   1-anteisoheptadecanoyl-sn-glycerol 3-phosphate (14-methyl-hexadecanoyl, anteiso-C17) + fa12coa,Anteiso-C17:0 CoA Anteisoheptadecanoyl-CoA → Coenzyme A + 1,2-dianteisoheptadecanoyl-sn-glycerol 3-phosphate (14-methyl-hexadecanoyl, anteiso-C17)  (cytosol)
   Genes: DR029_RS11485 or DR029_RS03930 or DR029_RS10155

89. anteisoheptadecanoyl-phosphatidate cytidylyltransferase (DASYNAI17), EC 2.7.7.41
   CTP + proton + 1,2-dianteisoheptadecanoyl-sn-glycerol 3-phosphate (14-methyl-hexadecanoyl, anteiso-C17) → CDP-1,2-dianteisoheptadecanoylglycerol (14-methyl-hexadecanoyl, anteiso-C17) + Diphosphate  (cytosol)
   Genes: DR029_RS12530 or DR029_RS05560

90. anteisoheptadecanoyl-CDPdiacylglycerolsn-glycerol-3-phosphate 3-phosphatidyltransferase (PGSAAI17), EC 2.7.8.5
   CDP-1,2-dianteisoheptadecanoylglycerol (14-methyl-hexadecanoyl, anteiso-C17) + Glycerol 3-phosphate → CMP + proton + Phosphatidylglycerophosphate (14-methyl-hexadecanoyl, anteiso-C17)  (cytosol)
   Genes: DR029_RS05445

91. anteisoheptadecanoyl-Phosphatidylglycerophosphate phosphohydrolase (PGPPAI17), EC 3.1.3.27
   Water + Phosphatidylglycerophosphate (14-methyl-hexadecanoyl, anteiso-C17) → Phosphatidylglycerol (14-methyl-hexadecanoyl, anteiso-C17) + hydrogenphosphate  (cytosol)
   Genes: DR029_RS06955

92. anteisoheptadecanoyl-CDPdiacylglycerol-serine O-phosphatidyltransferase (PSSAAI17), EC 2.7.8.8
   CDP-1,2-dianteisoheptadecanoylglycerol (14-methyl-hexadecanoyl, anteiso-C17) + L-serine → CMP + proton + Phosphatidylserine (14-methyl-hexadecanoyl, anteiso-C17)  (cytosol)
   Genes: DR029_RS10120

93. anteisoheptadecanoyl-phosphatidylserine decarboxylase (PSDAI17), EC 4.1.1.65
   proton + Phosphatidylserine (14-methyl-hexadecanoyl, anteiso-C17) → Carbon dioxide + Phosphatidylethanolamine (14-methyl-hexadecanoyl, anteiso-C17)  (cytosol)
   Genes: DR029_RS16430

94. anteisoheptadecanoyl-phosphatidic acid phosphatase (PAAI17P), EC 3.1.3.4
   Water + 1,2-dianteisoheptadecanoyl-sn-glycerol 3-phosphate (14-methyl-hexadecanoyl, anteiso-C17) → 1,2-Dianteisoheptadecanoyl-sn-glycerol + hydrogenphosphate  (cytosol)